Phytohormones > auxin > transport > PILS-type auxin efflux transporter
Galdieria sulphuraria, MapMan bin assignment (Mercator4 X4, Ensembl Plants 39)

Identifier: 11.2.4.2
Parent bin: Phytohormones > auxin > transport

Genes assigned to this bin (1):
- Gasu_31890 (auxin efflux carrier)
